Pathway: DNA replication - Methanothrix thermoacetophila
KEGG pathway mtp03030
Organism: Methanothrix thermoacetophila (Prokaryotes > Archaea > Methanobacteriota > Methanothrix)
Projected from a reference pathway through KEGG orthologs, so not all of it need apply to this organism.
Class: Genetic Information Processing > Replication and repair

A complex network of interacting proteins and enzymes is required for DNA replication. Generally, DNA replication follows a multistep enzymatic pathway. At the DNA replication fork, a DNA helicase (DnaB or MCM complex) precedes the DNA synthetic machinery and unwinds the duplex parental DNA in cooperation with the SSB or RPA. On the leading strand, replication occurs continuously in a 5 to 3 direction, whereas on the lagging strand, DNA replication occurs discontinuously by synthesis and joining of short Okazaki fragments. In prokaryotes, the leading strand replication apparatus consists of a DNA polymerase (pol III core), a sliding clamp (beta), and a clamp loader (gamma delta complex). The DNA primase (DnaG) is needed to form RNA primers. Normally, during replication of the lagging-strand DNA template, an RNA primer is removed either by an RNase H or by the 5 to 3 exonuclease activity of DNA pol I, and the DNA ligase joins the Okazaki fragments. In eukaryotes, three DNA polymerases (alpha, delta, and epsilon) have been identified. DNA primase forms a permanent complex with DNA polymerase alpha. PCNA and RFC function as a clamp and a clamp loader. FEN 1 and RNase H1 remove the RNA from the Okazaki fragments and DNA ligase I joins the DNA.

## Genes
- Mthe_0722: TOPRIM domain protein [K02316; EC 2.7.7.101]
- Mthe_0162: ribonuclease H [K03469; EC 3.1.26.4]
- Mthe_0780: RNase HII [K03470; EC 3.1.26.4]
- Mthe_1397: replicative DNA polymerase I [K02319; EC 2.7.7.7]
- Mthe_0659: DNA polymerase II small subunit [K02323; EC 2.7.7.7]
- Mthe_1250: DNA polymerase II large subunit [K02322; EC 2.7.7.7]
- Mthe_0259: replicative DNA helicase Mcm [K10726; EC 5.6.2.3]
- Mthe_0420: DNA primase small subunit [K02683; EC 2.7.7.102]
- Mthe_1028: DNA primase large subunit [K18882]
- Mthe_0886: nucleic acid binding, OB-fold, tRNA/helicase-type [K07466]
- Mthe_1027: monomeric archaeal DNA polymerase sliding clamp [K04802]
- Mthe_0262: replication factor C small subunit [K04801]
- Mthe_0470: replication factor C large subunit [K04800]
- Mthe_1634: flap endonuclease 1 [K04799; EC 3.1.-.-]
- Mthe_0844: DNA ligase I, ATP-dependent Dnl1 [K10747; EC 6.5.1.1, 6.5.1.6, 6.5.1.7]
